Glycerophospholipid metabolism in Fictibacillus phosphorivorans G25 29
Subsystem of EMBL GEMs Fictibacillus phosphorivorans G25 29, a genome-scale metabolic model of Fictibacillus phosphorivorans G25 29. It holds 56 reactions and 14 genes.
The model file names no subsystems; reactions are grouped by the subsystem or pathway that their identifiers have in BiGG, VMH, KEGG or MetaCyc, so a group may be only a fragment of its pathway.

1. 2-acyl-glycerophospho-ethanolamine acyltransferase (n-C14:1) (2AGPEAT141)
   2-Acyl-sn-glycero-3-phosphoethanolamine (n-C14:1) + ATP + Tetradecenoate (n-C14:1) => AMP + Phosphatidylethanolamine (ditetradec-7-enoyl, n-C14:1) + Diphosphate  (cytosol)

2. 2-acyl-glycerophospho-ethanolamine acyltransferase (n-C16:1) (2AGPEAT161)
   2-Acyl-sn-glycero-3-phosphoethanolamine (n-C16:1) + ATP + Hexadecenoate (n-C16:1) => AMP + Phosphatidylethanolamine (dihexadec-9enoyl, n-C16:1) + Diphosphate  (cytosol)

3. Lysophospholipase L2 (2-acylglycerophosphotidate, n-C18:1) (LPLIPAL2A181)
   2-octadec-11-enoyl-sn-glycerol 3-phosphate + H2O => Glycerol 3-phosphate + 2 H+ + Octadecenoate (n-C18:1)  (cytosol)

4. Glycerol-3-phosphate acyltransferase (C12:0) (G3PAT120), EC 2.3.1.15
   Dodecanoyl-ACP (n-C12:0ACP) + Glycerol 3-phosphate => 1-dodecanoyl-sn-glycerol 3-phosphate + Acyl carrier protein  (cytosol)
   Genes: WP_066393577.1

5. 1-tetradecanoyl-sn-glycerol 3-phosphate O-acyltransferase (n-C12:0) (AGPAT120), EC 2.3.1.51
   1-dodecanoyl-sn-glycerol 3-phosphate + Dodecanoyl-ACP (n-C12:0ACP) => Acyl carrier protein + 1,2-didodecanoyl-sn-glycerol 3-phosphate  (cytosol)
   Genes: WP_066399184.1

6. CDP-diacylglycerol synthetase (n-C12:0) (DASYN120), EC 2.7.7.41
   CTP + H+ + 1,2-didodecanoyl-sn-glycerol 3-phosphate => CDP-1,2-didodecanoylglycerol + Diphosphate  (cytosol)
   Genes: WP_066396798.1

7. Phosphatidylserine syntase (n-C12:0) (PSSA120), EC 2.7.8.8
   CDP-1,2-didodecanoylglycerol + L-Serine => CMP + H+ + Phosphatidylserine (didodecanoyl, n-C12:0)  (cytosol)
   Genes: WP_066396382.1 or WP_066398340.1

8. Phosphatidylserine decarboxylase (n-C12:0) (PSD120), EC 4.1.1.65
   H+ + Phosphatidylserine (didodecanoyl, n-C12:0) => CO2 + Phosphatidylethanolamine (didodecanoyl, n-C12:0)  (cytosol)

9. Glycerol-3-phosphate acyltransferase (C14:0) (G3PAT140), EC 2.3.1.15
   Glycerol 3-phosphate + Myristoyl-ACP (n-C14:0ACP) => 1-tetradecanoyl-sn-glycerol 3-phosphate + Acyl carrier protein  (cytosol)
   Genes: WP_066393577.1

10. 1-tetradecanoyl-sn-glycerol 3-phosphate O-acyltransferase (n-C14:0) (AGPAT140), EC 2.3.1.51
   1-tetradecanoyl-sn-glycerol 3-phosphate + Myristoyl-ACP (n-C14:0ACP) => Acyl carrier protein + 1,2-ditetradecanoyl-sn-glycerol 3-phosphate  (cytosol)
   Genes: WP_066399184.1

11. CDP-diacylglycerol synthetase (n-C14:0) (DASYN140), EC 2.7.7.41
   CTP + H+ + 1,2-ditetradecanoyl-sn-glycerol 3-phosphate => CDP-1,2-ditetradecanoylglycerol + Diphosphate  (cytosol)
   Genes: WP_066396798.1

12. Phosphatidylserine syntase (n-C14:0) (PSSA140)
   CDP-1,2-ditetradecanoylglycerol + L-Serine => CMP + H+ + Phosphatidylserine (ditetradecanoyl, n-C14:0)  (cytosol)
   Genes: WP_066396382.1 or WP_066398340.1

13. Phosphatidylserine decarboxylase (n-C14:0) (PSD140)
   H+ + Phosphatidylserine (ditetradecanoyl, n-C14:0) => CO2 + Phosphatidylethanolamine (ditetradecanoyl, n-C14:0)  (cytosol)

14. Glycerol-3-phosphate acyltransferase (C16:0) (G3PAT160), EC 2.3.1.15
   Glycerol 3-phosphate + Palmitoyl-ACP (n-C16:0ACP) => 1-hexadecanoyl-sn-glycerol 3-phosphate + Acyl carrier protein  (cytosol)
   Genes: WP_066393577.1 or WP_066394048.1

15. 1-hexadecanoyl-sn-glycerol 3-phosphate O-acyltransferase (n-C16:0) (AGPAT160), EC 2.3.1.51
   1-hexadecanoyl-sn-glycerol 3-phosphate + Palmitoyl-ACP (n-C16:0ACP) => Acyl carrier protein + 1,2-dihexadecanoyl-sn-glycerol 3-phosphate  (cytosol)
   Genes: WP_066399184.1 or WP_066400160.1

16. CDP-diacylglycerol synthetase (n-C16:0) (DASYN160), EC 2.7.7.41
   CTP + H+ + 1,2-dihexadecanoyl-sn-glycerol 3-phosphate => CDP-1,2-dihexadecanoylglycerol + Diphosphate  (cytosol)
   Genes: WP_066396798.1

17. Phosphatidylserine syntase (n-C16:0) (PSSA160), EC 2.7.8.8
   CDP-1,2-dihexadecanoylglycerol + L-Serine => CMP + H+ + Phosphatidylserine (dihexadecanoyl, n-C16:0)  (cytosol)
   Genes: WP_066396382.1 or WP_066398340.1

18. Phosphatidylserine decarboxylase (n-C16:0) (PSD160), EC 4.1.1.65
   H+ + Phosphatidylserine (dihexadecanoyl, n-C16:0) => CO2 + Phosphatidylethanolamine (dihexadecanoyl, n-C16:0)  (cytosol)

19. Glycerol-3-phosphate acyltransferase (C16:1) (G3PAT161), EC 2.3.1.15
   Glycerol 3-phosphate + Cis-hexadec-9-enoyl-[acyl-carrier protein] (n-C16:1) => 1-hexadec-9-enoyl-sn-glycerol 3-phosphate + Acyl carrier protein  (cytosol)
   Genes: WP_066393577.1 or WP_066394048.1

20. 1-hexadec-7-enoyl-sn-glycerol 3-phosphate O-acyltransferase (n-C16:1) (AGPAT161), EC 2.3.1.51
   1-hexadec-9-enoyl-sn-glycerol 3-phosphate + Cis-hexadec-9-enoyl-[acyl-carrier protein] (n-C16:1) => Acyl carrier protein + 1,2-dihexadec-9-enoyl-sn-glycerol 3-phosphate  (cytosol)
   Genes: WP_066399184.1 or WP_066400160.1

21. Glycerol-3-phosphate acyltransferase (C18:0) (G3PAT180), EC 2.3.1.15
   Glycerol 3-phosphate + Octadecanoyl-ACP (n-C18:0ACP) => 1-octadecanoyl-sn-glycerol 3-phosphate + Acyl carrier protein  (cytosol)
   Genes: WP_066393577.1 or WP_066394048.1

22. 1-octadecanoyl-sn-glycerol 3-phosphate O-acyltransferase (n-C18:0) (AGPAT180), EC 2.3.1.51
   1-octadecanoyl-sn-glycerol 3-phosphate + Octadecanoyl-ACP (n-C18:0ACP) => Acyl carrier protein + 1,2-dioctadecanoyl-sn-glycerol 3-phosphate  (cytosol)
   Genes: WP_066399184.1 or WP_066400160.1

23. CDP-diacylglycerol synthetase (n-C18:0) (DASYN180), EC 2.7.7.41
   CTP + H+ + 1,2-dioctadecanoyl-sn-glycerol 3-phosphate => CDP-1,2-dioctadecanoylglycerol + Diphosphate  (cytosol)
   Genes: WP_066396798.1

24. Phosphatidylserine syntase (n-C18:0) (PSSA180), EC 2.7.8.8
   CDP-1,2-dioctadecanoylglycerol + L-Serine => CMP + H+ + Phosphatidylserine (dioctadecanoyl, n-C18:0)  (cytosol)
   Genes: WP_066396382.1 or WP_066398340.1

25. Phosphatidylserine decarboxylase (n-C18:0) (PSD180), EC 4.1.1.65
   H+ + Phosphatidylserine (dioctadecanoyl, n-C18:0) => CO2 + Phosphatidylethanolamine (dioctadecanoyl, n-C18:0)  (cytosol)

26. Glycerol-3-phosphate acyltransferase (C18:1) (G3PAT181), EC 2.3.1.15
   Glycerol 3-phosphate + Cis-octadec-11-enoyl-[acyl-carrier protein] (n-C18:1) => 1-octadec-11-enoyl-sn-glycerol 3-phosphate + Acyl carrier protein  (cytosol)
   Genes: WP_066393577.1 or WP_066394048.1

27. 1-octadec-7-enoyl-sn-glycerol 3-phosphate O-acyltransferase (n-C18:1) (AGPAT181), EC 2.3.1.51
   1-octadec-11-enoyl-sn-glycerol 3-phosphate + Cis-octadec-11-enoyl-[acyl-carrier protein] (n-C18:1) => Acyl carrier protein + 1,2-dioctadec-11-enoyl-sn-glycerol 3-phosphate  (cytosol)
   Genes: WP_066399184.1 or WP_066400160.1

28. CDP-diacylglycerol synthetase (n-C18:1) (DASYN181), EC 2.7.7.41
   CTP + H+ + 1,2-dioctadec-11-enoyl-sn-glycerol 3-phosphate => CDP-1,2-dioctadec-11-enoylglycerol + Diphosphate  (cytosol)
   Genes: WP_066396798.1

29. Phosphatidylglycerol synthase (n-C18:1) (PGSA181), EC 2.7.8.5
   CDP-1,2-dioctadec-11-enoylglycerol + Glycerol 3-phosphate => CMP + H+ + Phosphatidylglycerophosphate (dioctadec-11-enoyl, n-C18:1)  (cytosol)

30. Phosphatidylglycerol phosphate phosphatase (n-C18:1) (PGPP181), EC 3.1.3.27
   H2O + Phosphatidylglycerophosphate (dioctadec-11-enoyl, n-C18:1) => Phosphatidylglycerol (dioctadec-11-enoyl, n-C18:1) + Phosphate  (cytosol)

31. Glycerol-3-phosphate dehydrogenase (NAD) (G3PD1), EC 1.1.1.94
   Glycerol 3-phosphate + NAD+ <=> Dihydroxyacetone phosphate + H+ + NADH  (cytosol)
   Genes: WP_066395707.1

32. Glycerol 3 phosphate dehydrogenase  menaquinone 7 (G3PD4)
   Glycerol 3-phosphate + Menaquinone 7 => Dihydroxyacetone phosphate + Menaquinol 7  (cytosol)
   Genes: WP_066398915.1

33. Lysophospholipase L2 (2-acylglycerophosphoethanolamine, n-C14:0) (LPLIPAL2E140)
   2-Acyl-sn-glycero-3-phosphoethanolamine (n-C14:0) + H2O => Sn-Glycero-3-phosphoethanolamine + H+ + Tetradecanoate (n-C14:0)  (cytosol)

34. Glycerophosphodiester phosphodiesterase (Glycerophosphoethanolamine) (GPDDA2), EC 3.1.4.46
   Sn-Glycero-3-phosphoethanolamine + H2O => Ethanolamine + Glycerol 3-phosphate + H+  (cytosol)
   Genes: WP_066391484.1 or WP_066398456.1 or WP_066398577.1 or WP_082861435.1

35. Lysophospholipase L2 (2-acylglycerophosphoethanolamine, n-C16:0) (LPLIPAL2E160), EC 3.1.1.5
   2-Acyl-sn-glycero-3-phosphoethanolamine (n-C16:0) + H2O => Sn-Glycero-3-phosphoethanolamine + H+ + Hexadecanoate (n-C16:0)  (cytosol)
   Genes: WP_066396996.1

36. 2-acyl-glycerophospho-glycerol acyltransferase (n-C16:0) (2AGPGAT160)
   2-Acyl-sn-glycero-3-phosphoglycerol (n-C16:0) + ATP + Hexadecanoate (n-C16:0) => AMP + Phosphatidylglycerol (dihexadecanoyl, n-C16:0) + Diphosphate  (cytosol)

37. Lysophospholipase L2 (2-acylglycerophosphoethanolamine, n-C18:0) (LPLIPAL2E180), EC 3.1.1.5
   2-Acyl-sn-glycero-3-phosphoethanolamine (n-C18:0) + H2O => Sn-Glycero-3-phosphoethanolamine + H+ + Octadecanoate (n-C18:0)  (cytosol)
   Genes: WP_066396996.1

38. Lysophospholipase L2 (2-acylglycerophosphoglycerol, n-C18:1) (LPLIPAL2G181)
   2-Acyl-sn-glycero-3-phosphoglycerol (n-C18:1) + H2O => Glycerophosphoglycerol + H+ + Octadecenoate (n-C18:1)  (cytosol)

39. Glycerophosphodiester phosphodiesterase (Glycerophosphoglycerol) (GPDDA4), EC 3.1.4.46
   Glycerophosphoglycerol + H2O => Glycerol + Glycerol 3-phosphate + H+  (cytosol)
   Genes: WP_066391484.1 or WP_066398456.1 or WP_066398577.1 or WP_082861435.1

40. Phospholipase A1 (phosphatidate, n-C18:1) (periplasm) (PLIPA1A181pp)
   H2O + 1,2-dioctadec-11-enoyl-sn-glycerol 3-phosphate => 2-octadec-11-enoyl-sn-glycerol 3-phosphate + Octadecenoate (n-C18:1)  (periplasm)

41. Phospholipase A1 (phosphatidylethanolamine, n-C14:0) (periplasm) (PLIPA1E140pp)
   H2O + Phosphatidylethanolamine (ditetradecanoyl, n-C14:0) => 2-Acyl-sn-glycero-3-phosphoethanolamine (n-C14:0) + H+ + Tetradecanoate (n-C14:0)  (periplasm)

42. Phospholipase A1 (phosphatidylethanolamine, n-C14:1) (periplasm) (PLIPA1E141pp)
   H2O + Phosphatidylethanolamine (ditetradec-7-enoyl, n-C14:1) => 2-Acyl-sn-glycero-3-phosphoethanolamine (n-C14:1) + H+ + Tetradecenoate (n-C14:1)  (periplasm)

43. Phospholipase A1 (phosphatidylethanolamine, n-C16:0) (periplasm) (PLIPA1E160pp), EC 3.1.1.32
   H2O + Phosphatidylethanolamine (dihexadecanoyl, n-C16:0) => 2-Acyl-sn-glycero-3-phosphoethanolamine (n-C16:0) + H+ + Hexadecanoate (n-C16:0)  (periplasm)

44. Phospholipase A1 (phosphatidylethanolamine, n-C16:1) (periplasm) (PLIPA1E161pp)
   H2O + Phosphatidylethanolamine (dihexadec-9enoyl, n-C16:1) => 2-Acyl-sn-glycero-3-phosphoethanolamine (n-C16:1) + H+ + Hexadecenoate (n-C16:1)  (periplasm)

45. Phospholipase A1 (phosphatidylethanolamine, n-C18:0) (periplasm) (PLIPA1E180pp), EC 3.1.1.32
   H2O + Phosphatidylethanolamine (dioctadecanoyl, n-C18:0) => 2-Acyl-sn-glycero-3-phosphoethanolamine (n-C18:0) + H+ + Octadecanoate (n-C18:0)  (periplasm)

46. Phospholipase A1 (phosphatidylglycerol, n-C16:0) (periplasm) (PLIPA1G160pp)
   H2O + Phosphatidylglycerol (dihexadecanoyl, n-C16:0) => 2-Acyl-sn-glycero-3-phosphoglycerol (n-C16:0) + H+ + Hexadecanoate (n-C16:0)  (periplasm)

47. Phospholipase A1 (phosphatidylglycerol, n-C18:1) (periplasm) (PLIPA1G181pp)
   H2O + Phosphatidylglycerol (dioctadec-11-enoyl, n-C18:1) => 2-Acyl-sn-glycero-3-phosphoglycerol (n-C18:1) + H+ + Octadecenoate (n-C18:1)  (periplasm)

48. Phospholipase A2 (phosphatidate, n-C16:0) (periplasm) (PLIPA2A160pp), EC 3.1.1.4
   H2O + 1,2-dihexadecanoyl-sn-glycerol 3-phosphate => 1-hexadecanoyl-sn-glycerol 3-phosphate + H+ + Hexadecanoate (n-C16:0)  (periplasm)

49. Lysophospholipase L1 (2-acylglycerophosphotidate, n-C16:0) (periplasm) (LPLIPAL1A160pp), EC 3.1.1.5
   1-hexadecanoyl-sn-glycerol 3-phosphate + H2O => Glycerol 3-phosphate + H+ + Hexadecanoate (n-C16:0)  (periplasm)

50. Phospholipase A2 (phosphatidate, n-C16:1) (periplasm) (PLIPA2A161pp)
   H2O + 1,2-dihexadec-9-enoyl-sn-glycerol 3-phosphate => 1-hexadec-9-enoyl-sn-glycerol 3-phosphate + H+ + Hexadecenoate (n-C16:1)  (periplasm)

51. Lysophospholipase L1 (2-acylglycerophosphotidate, n-C16:1) (periplasm) (LPLIPAL1A161pp)
   1-hexadec-9-enoyl-sn-glycerol 3-phosphate + H2O => Glycerol 3-phosphate + H+ + Hexadecenoate (n-C16:1)  (periplasm)

52. Phospholipase A2 (phosphatidate, n-C18:0) (periplasm) (PLIPA2A180pp), EC 3.1.1.4
   H2O + 1,2-dioctadecanoyl-sn-glycerol 3-phosphate => 1-octadecanoyl-sn-glycerol 3-phosphate + H+ + Octadecanoate (n-C18:0)  (periplasm)

53. Lysophospholipase L1 (2-acylglycerophosphotidate, n-C18:0) (periplasm) (LPLIPAL1A180pp), EC 3.1.1.5
   1-octadecanoyl-sn-glycerol 3-phosphate + H2O => Glycerol 3-phosphate + H+ + Octadecanoate (n-C18:0)  (periplasm)

54. Phospholipase A2 (phosphatidylethanolamine, n-C12:0) (periplasm) (PLIPA2E120pp)
   H2O + Phosphatidylethanolamine (didodecanoyl, n-C12:0) => 1-Acyl-sn-glycero-3-phosphoethanolamine (n-C12:0) + Dodecanoate (n-C12:0) + H+  (periplasm)

55. Lysophospholipase L1 (2-acylglycerophosphoethanolamine, n-C12:0) (periplasm) (LPLIPAL1E120pp)
   1-Acyl-sn-glycero-3-phosphoethanolamine (n-C12:0) + H2O => Dodecanoate (n-C12:0) + Sn-Glycero-3-phosphoethanolamine + H+  (periplasm)

56. Sulfite reductase (SO3R)
   5 H+ + 3 NADH + Sulfite => 3 H2O + Hydrogen sulfide + 3 NAD+  (cytosol)